Glycerophospholipid metabolism in Mucilaginibacter achroorhodeus

Class: Membrane lipid metabolism. Proteins placed by automatic annotation (unreviewed entries).

Member: glycerol-3-phosphate dehydrogenase [NAD(P)(+)] (EC 1.1.1.94); glycerol-3-phosphate dehydrogenase (NAD(+)) (EC 1.1.1.8). Genes: gpsA (FPZ42_04025, A0A563UAM8)
  sn-glycerol 3-phosphate + NAD(+) = dihydroxyacetone phosphate + NADH + H(+) [RHEA:11092]
  sn-glycerol 3-phosphate + NADP(+) = dihydroxyacetone phosphate + NADPH + H(+) [RHEA:11096]
